Riboflavin biosynthesis in Rouxiella aceris

Class: Cofactor biosynthesis. Proteins placed by automatic annotation (unreviewed entries).

Sub-pathway: 2-hydroxy-3-oxobutyl phosphate from D-ribulose 5-phosphate
Step 1 of 1: 3,4-dihydroxy-2-butanone-4-phosphate synthase (EC 4.1.99.12). Genes: ribB (GW590_02550, A0A848MBY0)
  D-ribulose 5-phosphate = (2S)-2-hydroxy-3-oxobutyl phosphate + formate + H(+) [RHEA:18457]

Sub-pathway: 5-amino-6-(D-ribitylamino)uracil from GTP
Step 1 of 4: GTP cyclohydrolase II (EC 3.5.4.25). Genes: ribA (GW590_17780, A0A848MPC2)
  GTP + 4 H2O = 2,5-diamino-6-hydroxy-4-(5-phosphoribosylamino)-pyrimidine + formate + 2 phosphate + 3 H(+) [RHEA:23704]
Step 2 of 4: diaminohydroxyphosphoribosylaminopyrimidine deaminase (EC 3.5.4.26); 5-amino-6-(5-phosphoribosylamino)uracil reductase (EC 1.1.1.193). Genes: ribD (GW590_04310, A0A848MEI7)
  2,5-diamino-6-hydroxy-4-(5-phosphoribosylamino)-pyrimidine + H2O + H(+) = 5-amino-6-(5-phospho-D-ribosylamino)uracil + NH4(+) [RHEA:21868]
  5-amino-6-(5-phospho-D-ribitylamino)uracil + NADP(+) = 5-amino-6-(5-phospho-D-ribosylamino)uracil + NADPH + H(+) [RHEA:17845]

Sub-pathway: riboflavin from 2-hydroxy-3-oxobutyl phosphate and 5-amino-6-(D-ribitylamino)uracil
Step 1 of 2: 6,7-dimethyl-8-ribityllumazine synthase (EC 2.5.1.78). Genes: ribE (GW590_04315, A0A848MFB9)
  (2S)-2-hydroxy-3-oxobutyl phosphate + 5-amino-6-(D-ribitylamino)uracil = 6,7-dimethyl-8-(1-D-ribityl)lumazine + phosphate + 2 H2O + H(+) [RHEA:26152]
Step 2 of 2: riboflavin synthase (EC 2.5.1.9). Genes: GW590_18250 (A0A848MM62)
  2 6,7-dimethyl-8-(1-D-ribityl)lumazine + H(+) = 5-amino-6-(D-ribitylamino)uracil + riboflavin [RHEA:20772]
